guanosine deoxyribonucleotides de novo biosynthesis I

Organism: Zea mays CML277
Source: MaizeGDB_E2P2_CML277 E2P2 pathway table (computationally predicted pathway/genome database)

Identifier: PWY-7226
Pathway class: Guanosine Deoxyribonucleotide De Novo Biosynthesis
Linked pathways: GDP -> guanosine ribonucleotides de novo biosynthesis
Evidence in the reference record: experimental

Summary (from the reference record of this pathway):
Once the ribonucleoside GDP is formed (see guanosine ribonucleotides de novo biosynthesis), it can be reduced to the deoxy form dGDP by the enzyme ribonucleoside diphosphate reductase. This enzyme can only accept ribonucleoside diphosphates, and are inacative with the mono- or triphosphate forms. dGDP is phosphorylated to the DNA precursor dGTP by the broad-substrate range nucleoside diphosphate kinase. This pathway is universal, and is found in archaea, bacteria, plants, fungi and animals.

Reaction steps:
1. GDP + a reduced thioredoxin => dGDP + an oxidized thioredoxin + H2O (EC 1.17.4.1; GDPREDUCT-RXN)
   enzyme: ribonucleoside-diphosphate reductase, encoded by Zm00024ab079730, Zm00024ab276710, Zm00024ab286080, Zm00024ab383720, Zm00024ab388140, Zm00024ab423580
2. ATP + dGDP => ADP + dGTP (EC 2.7.4.6; DGDPKIN-RXN)
   enzyme: nucleoside-diphosphate kinase, encoded by Zm00024ab024200, Zm00024ab083110, Zm00024ab185750, Zm00024ab303340, Zm00024ab328550, Zm00024ab352580, Zm00024ab419490, Zm00024ab419680

Genes (14): Zm00024ab079730, Zm00024ab276710, Zm00024ab286080, Zm00024ab383720, Zm00024ab388140, Zm00024ab423580, Zm00024ab024200, Zm00024ab083110, Zm00024ab185750, Zm00024ab303340, Zm00024ab328550, Zm00024ab352580, Zm00024ab419490, Zm00024ab419680
